Gluconeogenesis in Salinibacterium UTAS2018

Genome GCF_004118935.1 (Actinomycetota); 2 of 6 orthologous groups present.

- PckG, Phosphoenolpyruvate carboxykinase, GTP-dependent (COG1274; EC 4.1.1.32): ESZ53_RS00950 (WP_246837343.1, 604 aa)
  oxaloacetate + GTP = phosphoenolpyruvate + GDP + CO2
- SuhB, Archaeal fructose-1,6-bisphosphatase (COG0483; EC 3.1.3.11): ESZ53_RS01135 (WP_129071156.1, 263 aa)
  beta-D-fructose 1,6-bisphosphate + H2O = beta-D-fructose 6-phosphate + phosphate
Not found in this genome: PpsA (COG0574), PckA (COG1866), Fbp (COG0158), FbpC (COG3855)
